C.cajan_21449 targets
Cajanus cajan, PlantRegMap

Method: promoter motif matches that lie in conserved elements or pass the FunTFBS conservation filter

Targets with a functional binding site (FunTFBS) (6):
C.cajan_42100, C.cajan_17950, C.cajan_42056, C.cajan_28422, C.cajan_16845, C.cajan_38344

Targets with a motif in a conserved element (101):
C.cajan_00741, C.cajan_00742, C.cajan_01703, C.cajan_03641, C.cajan_04257, C.cajan_04483, C.cajan_05322, C.cajan_05587, C.cajan_05963, C.cajan_07230, C.cajan_07407, C.cajan_07931, C.cajan_08217, C.cajan_08258, C.cajan_08718, C.cajan_09016, C.cajan_09661, C.cajan_10569, C.cajan_12078, C.cajan_12509, C.cajan_13469, C.cajan_13708, C.cajan_13825, C.cajan_14130, C.cajan_14323,
C.cajan_14465, C.cajan_14578, C.cajan_15524, C.cajan_16458, C.cajan_16956, C.cajan_16975, C.cajan_17020, C.cajan_17607, C.cajan_18115, C.cajan_18178, C.cajan_18579, C.cajan_19065, C.cajan_19148, C.cajan_19747, C.cajan_20876, C.cajan_20896, C.cajan_20995, C.cajan_21019, C.cajan_21261, C.cajan_23516, C.cajan_23527, C.cajan_23917, C.cajan_23973, C.cajan_23989, C.cajan_23993,
C.cajan_24208, C.cajan_24496, C.cajan_25087, C.cajan_26164, C.cajan_27510, C.cajan_27797, C.cajan_27961, C.cajan_28953, C.cajan_28954, C.cajan_29528, C.cajan_29561, C.cajan_29783, C.cajan_29988, C.cajan_30597, C.cajan_30705, C.cajan_30932, C.cajan_30987, C.cajan_31291, C.cajan_31331, C.cajan_31738, C.cajan_31828, C.cajan_33466, C.cajan_33497, C.cajan_36593, C.cajan_36609,
C.cajan_36629, C.cajan_36632, C.cajan_37579, C.cajan_37777, C.cajan_37851, C.cajan_38030, C.cajan_38539, C.cajan_38993, C.cajan_39138, C.cajan_39867, C.cajan_40068, C.cajan_40512, C.cajan_40555, C.cajan_40639, C.cajan_40853, C.cajan_40974, C.cajan_41187, C.cajan_42082, C.cajan_42389, C.cajan_43267, C.cajan_44367, C.cajan_45656, C.cajan_45720, C.cajan_46090, C.cajan_47761,
C.cajan_48623
